Pyruvate fermentation in Streptomyces aurantiacus JA 4570

Class: Fermentation. Proteins placed by automatic annotation (unreviewed entries).

Sub-pathway: formate from pyruvate
Step 1 of 1: formate C-acetyltransferase (EC 2.3.1.54). Genes: STRAU_0446 (S3ZUK5)
  formate + acetyl-CoA = pyruvate + CoA [RHEA:11844]
